# Nicotinate and nicotinamide metabolism - Providencia rettgeri
KEGG pathway prg00760
Organism: Providencia rettgeri (Prokaryotes > Bacteria > Enterobacteria > Providencia)
Genes are placed on KEGG's reference pathway by orthology. The organism may not use every step.
Class: Metabolism > Metabolism of cofactors and vitamins

NAD biosynthesis, aspartate => quinolinate => NAD (module M00115, complete in this genome):
Step 1: L-Aspartate => Iminoaspartate. L-Aspartate + Oxygen <=> Iminoaspartate + Hydrogen peroxide (R00481, EC 1.4.3.16). Catalysed by L-aspartate oxidase: nadB (RB151_028590). Alternatively: L-Aspartate + NAD+ <=> Iminoaspartate + NADH + H+ (R07410, EC 1.4.1.21). Catalysed by aspartate dehydrogenase: nadX (RB151_040040). Alternatively: L-Aspartate + NADP+ <=> Iminoaspartate + NADPH + H+ (R07407, EC 1.4.1.21). Catalysed by aspartate dehydrogenase: nadX.
Step 2: Iminoaspartate => Quinolinate. Quinolinate + 2 H2O + Orthophosphate <=> Iminoaspartate + Glycerone phosphate (R04292, EC 2.5.1.72). Catalysed by quinolinate synthase: nadA (RB151_011410).
Step 3: Quinolinate => Nicotinate D-ribonucleotide. Nicotinate D-ribonucleotide + Diphosphate + CO2 <=> Quinolinate + 5-Phospho-alpha-D-ribose 1-diphosphate (R03348, EC 2.4.2.19). Catalysed by nicotinate-nucleotide pyrophosphorylase (carboxylating): nadC_2 (RB151_030270).
Step 4: Nicotinate D-ribonucleotide <=> Deamino-NAD+. ATP + Nicotinate D-ribonucleotide <=> Diphosphate + Deamino-NAD+ (R03005, EC 2.7.7.1, 2.7.7.18). Catalysed by nicotinate-nucleotide adenylyltransferase: nadD (RB151_010610); HTH-type transcriptional regulator, transcriptional repressor of NAD biosynthesis genes: nadR (RB151_006480).
Step 5: Deamino-NAD+ => NAD+. ATP + Deamino-NAD+ + L-Glutamine + H2O <=> AMP + Diphosphate + NAD+ + L-Glutamate (R00257, EC 6.3.5.1). Catalysed by NAD+ synthase (glutamine-hydrolysing): nadE (RB151_028180).

Further reactions:
Maleic acid <=> Fumarate (R01087, EC 5.2.1.1). Catalysed by maleate isomerase: maiA (RB151_005020).
Succinate semialdehyde => Succinate. Succinate semialdehyde + NAD+ + H2O <=> Succinate + NADH + H+ (R00713, EC 1.2.1.16). Catalysed by succinate-semialdehyde dehydrogenase / glutarate-semialdehyde dehydrogenase: gabD1 (RB151_000400), gabD (RB151_006220), davD (RB151_008080).
Succinate semialdehyde => Succinate. Succinate semialdehyde + NADP+ + H2O <=> Succinate + NADPH + H+ (R00714, EC 1.2.1.16, 1.2.1.79). Catalysed by succinate-semialdehyde dehydrogenase / glutarate-semialdehyde dehydrogenase: gabD1, gabD, davD.
Nicotinate D-ribonucleotide <=> Nicotinate. Nicotinate D-ribonucleotide + Diphosphate + ADP + Orthophosphate <=> Nicotinate + 5-Phospho-alpha-D-ribose 1-diphosphate + ATP + H2O + H+ (R01724, EC 6.3.4.21). Catalysed by nicotinate phosphoribosyltransferase: pncB (RB151_013390).
Nicotinate D-ribonucleotide => Nicotinate D-ribonucleoside. Nicotinate D-ribonucleotide + H2O <=> Nicotinate D-ribonucleoside + Orthophosphate (R03346, EC 3.1.3.5). Catalysed by 5'-nucleotidase: yhcR (RB151_025430); 5'/3'-nucleotidase: surE_1 (RB151_034880), surE_2 (RB151_036770); 5'-nucleotidase / UDP-sugar diphosphatase: yfkN_2 (RB151_033650).
Nicotinate D-ribonucleoside <=> Nicotinate. Nicotinate D-ribonucleoside + Orthophosphate <=> Nicotinate + alpha-D-Ribose 1-phosphate + H+ (R02295, EC 2.4.2.1). Catalysed by purine-nucleoside phosphorylase: punA (RB151_044490); purine-nucleoside phosphorylase: deoD (RB151_006350).
Deamino-NAD+ => Nicotinate D-ribonucleotide. Deamino-NAD+ + H2O <=> AMP + Nicotinate D-ribonucleotide (R03004, EC 3.6.1.22, 3.6.1.9). Catalysed by NAD+ diphosphatase: nudC (RB151_004150); nucleoside triphosphate diphosphatase: mazG (RB151_033980).
Nicotinamide => Nicotinate. Nicotinamide + H2O <=> Nicotinate + Ammonia (R01268, EC 3.5.1.19). Catalysed by nicotinamidase/pyrazinamidase: RB151_023810.
NAD+ => Nicotinamide D-ribonucleotide. NAD+ + H2O <=> AMP + Nicotinamide D-ribonucleotide (R00103, EC 3.6.1.22, 3.6.1.9). Catalysed by NAD+ diphosphatase: nudC; nucleoside triphosphate diphosphatase: mazG.
Nicotinamide D-ribonucleotide <=> NAD+. ATP + Nicotinamide D-ribonucleotide <=> Diphosphate + NAD+ (R00137, EC 2.7.7.1, 2.7.7.18). Catalysed by nicotinate-nucleotide adenylyltransferase: nadD; HTH-type transcriptional regulator, transcriptional repressor of NAD biosynthesis genes: nadR.
NAD+ => NADP+. ATP + NAD+ <=> ADP + NADP+ (R00104, EC 2.7.1.23). Catalysed by NAD+ kinase: ppnK_2 (RB151_028690).
NAD+ <=> NADP+. NADPH + NAD+ <=> NADP+ + NADH (R00112, EC 1.6.1.1). Catalysed by NAD(P) transhydrogenase: sthA (RB151_043060).
NAD+ => Nicotinamide. NAD+ + Histone N6-acetyl-L-lysine + H2O <=> Nicotinamide + Histone-L-lysine + O-Acetyl-ADP-ribose + H+ (R10633, EC 2.3.1.286). Catalysed by NAD-dependent protein deacetylase/lipoamidase: cobB (RB151_025340).
NAD+ => Nicotinamide. NAD+ + Protein N6-acetyl-L-lysine + H2O <=> Nicotinamide + Protein lysine + O-Acetyl-ADP-ribose + H+ (R10634, EC 2.3.1.286). Catalysed by NAD-dependent protein deacetylase/lipoamidase: cobB.
NAD+ <=> NADP+. NADPH + NAD+ + H+ <=> NADP+ + NADH + H+ (R13176, EC 7.1.1.1). Catalysed by proton-translocating NAD(P)+ transhydrogenase subunit alpha: pntA (RB151_021390); proton-translocating NAD(P)+ transhydrogenase subunit beta: pntB (RB151_021400).
Nicotinamide D-ribonucleotide => Nicotinate D-ribonucleotide. Nicotinamide D-ribonucleotide + H2O <=> Nicotinate D-ribonucleotide + Ammonia (R02322, EC 3.5.1.42). Catalysed by nicotinamide-nucleotide amidase: pncC (RB151_009950).
Nicotinamide D-ribonucleotide => Nicotinamide-beta-riboside. Nicotinamide D-ribonucleotide + H2O <=> Nicotinamide-beta-riboside + Orthophosphate (R02323, EC 3.1.3.5). Catalysed by 5'-nucleotidase: yhcR; 5'/3'-nucleotidase: surE_1, surE_2; 5'-nucleotidase / UDP-sugar diphosphatase: yfkN_2.
Nicotinamide-beta-riboside <=> Nicotinamide. Nicotinamide-beta-riboside + Orthophosphate <=> Nicotinamide + alpha-D-Ribose 1-phosphate (R02294, EC 2.4.2.1). Catalysed by purine-nucleoside phosphorylase: punA; purine-nucleoside phosphorylase: deoD.
Nicotinamide-beta-riboside => Nicotinamide D-ribonucleotide. ATP + Nicotinamide-beta-riboside <=> ADP + Nicotinamide D-ribonucleotide (R02324, EC 2.7.1.22). Catalysed by HTH-type transcriptional regulator, transcriptional repressor of NAD biosynthesis genes: nadR.

Compounds on the reference map, across all species:
NAD+; NADP+; Pyruvate; Succinate; L-Aspartate; Glycerone phosphate; Fumarate; Nicotinamide; Propanoate; Succinate semialdehyde; Nicotinate; 4-Aminobutanoate; Nicotinamide D-ribonucleotide; Nicotine; Deamino-NAD+; 2,3-Dimethylmaleate; 6-Hydroxynicotinate; (S)-6-Hydroxynicotine; 2,5-Dihydroxypyridine; Nicotinate D-ribonucleotide; 6-Hydroxypseudooxynicotine; Maleic acid; Maleamate; Methylitaconate; 1-Methylnicotinamide; 2-Methyleneglutarate; (R)-6-Hydroxynicotine; 2,6-Dihydroxypyridine; Nicotinamide-beta-riboside; 2,3,6-Trihydroxypyridine; (2R,3S)-2,3-Dimethylmalate; Quinolinate; 6-Oxo-1,4,5,6-tetrahydronicotinate; Nicotinurate; Iminoaspartate; Nicotinate D-ribonucleoside; N1-Methyl-2-pyridone-5-carboxamide; N1-Methyl-4-pyridone-5-carboxamide; 1-Methylpyrrolinium; 2,6-Dihydroxynicotinate; 2,6-Dihydroxypseudooxynicotine; 4-Methylaminobutyrate; 2,6-Dihydroxy-N-methylmyosmine; Blue pigment; 2-Formylglutarate; (R)-Nicotine; (S)-2-(Hydroxymethyl)glutarate; N-Formylmaleamic acid; 4-Oxo-1-(3-pyridyl)-1-butanone; 3-Succinoylpyridine; 6-Hydroxy-3-succinoylpyridine; Pseudooxynicotine; 3,3'-Bipyridine-2,2',5,5',6,6'-hexol; 5-(N-Methyl-4,5-dihydro-1H-pyrrol-2-yl)pyridin-2-ol; N-Methylmyosmine

Modules complete in this genome:
NAD biosynthesis, aspartate => quinolinate => NAD (M00115)

Related pathways:
Citrate cycle (TCA cycle); Alanine, aspartate and glutamate metabolism; Tryptophan metabolism; Pyruvate metabolism; C5-Branched dibasic acid metabolism
